Pathway: Sesquiterpenoid and triterpenoid biosynthesis - Mangifera indica (mango)
KEGG pathway minc00909
Organism: Mangifera indica (mango) (Eukaryotes > Plants > Eudicots > Sumac family)
Derived from the reference map by orthology, which does not show that the pathway is active here.
Class: Metabolism > Metabolism of terpenoids and polyketides

Sesquiterpenoids (C15 terpenoids) are a group of terpenoids consisting of three isoprene units. They are derive from farnesyl diphosphate (FPP) and can be cyclized to produce various skeletal structures. Sesquiterpenoid biosynthesis begins with the loss of diphosphate from FPP under the action of sesquiterpene synthesis enzymes, generating an allylic cation that is highly susceptible to intramolecular attacks. Cyclization of the farnesyl cation may take place onto either of the remaining double bonds with the result that 6-, 10-, or 11-membered rings may be formed. Many sesquiterpenoids have been isolated from plants, fungi, marine organisms, and Streptomyces species. This map shows a few examples of acyclic and cyclic sesquiterpenoids.

Reactions
* trans,trans-Farnesyl diphosphate => Presqualene diphosphate. 2 trans,trans-Farnesyl diphosphate <=> Diphosphate + Presqualene diphosphate (R00702, EC 2.5.1.21). Catalysed by farnesyl-diphosphate farnesyltransferase: 123214512, 123227889.
* Presqualene diphosphate => Squalene. Presqualene diphosphate + NADPH + H+ <=> Diphosphate + Squalene + NADP+ (R02872, EC 2.5.1.21). Catalysed by farnesyl-diphosphate farnesyltransferase: 123214512, 123227889.
* Squalene => (S)-2,3-Epoxysqualene. Squalene + Oxygen + [Reduced NADPH---hemoprotein reductase] <=> (S)-2,3-Epoxysqualene + [Oxidized NADPH---hemoprotein reductase] + H2O (R02874, EC 1.14.14.17). Catalysed by squalene monooxygenase: 123202343, 123203376, 123221443, 123225816, 123226912, 123228678.
* (S)-2,3-Epoxysqualene <=> Lupeol (R06466, EC 5.4.99.41). Catalysed by lupeol synthase: 123194247, 123194248, 123194249, 123199220.
* (S)-2,3-Epoxysqualene <=> beta-Amyrin (R06469, EC 5.4.99.39). Catalysed by beta-amyrin synthase: 123194150, 123204911, 123209396, 123212922, 123213322, 123213323, 123214663, 123214831, 123214833, 123214843, 123214871, 123214903, 123217891, 123217892.
* trans,trans-Farnesyl diphosphate => Vetispiradiene. trans,trans-Farnesyl diphosphate <=> Vetispiradiene + Diphosphate (R06523, EC 4.2.3.21). Catalysed by vetispiradiene synthase: 123218109, 123218110.
* trans,trans-Farnesyl diphosphate => (-)-Germacrene D. trans,trans-Farnesyl diphosphate <=> (-)-Germacrene D + Diphosphate (R07648, EC 4.2.3.75). Catalysed by (-)-germacrene D synthase: 123214941, 123217276, 123218944, 123219032, 123219039, 123219083, 123219099, 123219113, 123226772, 123226781, 123226790, 123226799.
* trans,trans-Farnesyl diphosphate => Nerolidol. trans,trans-Farnesyl diphosphate + H2O <=> Nerolidol + Diphosphate (R08374, EC 4.2.3.48). Catalysed by (3S,6E)-nerolidol synthase: 123192358, 123192360, 123192601, 123192665, 123192702.
* trans,trans-Farnesyl diphosphate => beta-Farnesene. trans,trans-Farnesyl diphosphate <=> beta-Farnesene + Diphosphate (R08695, EC 4.2.3.47). Catalysed by beta-farnesene synthase: 123193041, 123193184, 123218451, 123219543.
* trans,trans-Farnesyl diphosphate => alpha-Farnesene. trans,trans-Farnesyl diphosphate <=> alpha-Farnesene + Diphosphate (R08696, EC 4.2.3.46). Catalysed by alpha-farnesene synthase: 123218733, 123218734.
* (2E,6E)-Farnesol => 2-trans,6-trans-Farnesal. (2E,6E)-Farnesol + NAD+ <=> 2-trans,6-trans-Farnesal + NADH + H+ (R10412, EC 1.1.1.354). Catalysed by NAD+-dependent farnesol dehydrogenase: 123228976.
